Aggf1
Organism: Mus musculus (translated from human by orthology)
Identifier: Q7TN31
Protein name: Angiogenic factor with G patch and FHA domains 1

Regulation collected from pathway and interaction resources:
Atm (Serine-protein kinase ATM) acts on Aggf1 [SPIKE; PMID 17525332]
Gata1 (Erythroid transcription factor) induces transcription of Aggf1 [DoRothEA-A, ExTRI, GEREDB, HTRI, HTRIdb, NTNU.Curated, SIGNOR, TRRUST, DoRothEA confidence A; PMID 19556247]
Hif1a (Hypoxia-inducible factor 1-alpha) regulates transcription of Aggf1 [HTRIdb, JASPAR, PAZAR, DoRothEA confidence C; PMID 19828020]
Binding partners, no direction known: Bloc1s6 [HINT, HPRD, SPIKE; PMID 33961781, 16189514]; Ccdc85b [HPRD, SPIKE; PMID 16189514]; Mab21L3 [HuRI, IntAct; PMID 31515488, 32296183]; Tnfsf12 [HPRD, SPIKE; PMID 14961121, 16189514]; Tnfsfm13 [HPRD, SPIKE; PMID 14961121, 16189514]